MapMan bin: External stimuli response > virus > virus movement > plasmodesmal protein (PDLP)
Species: Spirodela polyrhiza
Database: MapMan bin assignment (PLAZA 5.0)
Identifier: 26.11.1.1
Parent bin: External stimuli response > virus > virus movement

Genes assigned to this bin (4):
Spipo11G0061500, Spipo15G0034600, Spipo16G0011500, Spipo16G0046500
